Path2Models BMID000000141975: Butanoate metabolism
Organism: Pseudogulbenkiania sp. (strain NH8B)
20 reactions and 39 genes.
The model assigns no subsystems; reactions are grouped by the KEGG pathway of their KEGG reaction, so a group may be only a fragment of its pathway. Arrows are two-way because the pipeline did not curate directions.

- H(+) + crotonoyl-CoA(4-) + FADH2 <=> H(+) + butanoyl-CoA + FAD in the intracellular. Butanoyl-CoA:oxygen 2-oxidoreductase (EC 1.3.3.6, 1.3.8.1, 1.3.8.7, 1.3.99.-, 1.3.99.2, 1.3.99.3), encoded by NH8B_2634.
- H(+) + NADH(2-) + crotonoyl-CoA(4-) <=> butanoyl-CoA + NAD(+) in the intracellular. Butanoyl-CoA:(acceptor) 2,3-oxidoreductase (EC 1.3.1.44, 1.3.8.1, 1.3.99.2), encoded by NH8B_2634.
- H(+) + NADH(2-) + acetoacetyl-CoA(4-) <=> (S)-3-hydroxybutanoyl-CoA(4-) + NAD(+) in the intracellular. (S)-3-Hydroxybutanoyl-CoA:NAD+ oxidoreductase (EC 1.1.1.157, 1.1.1.211, 1.1.1.35), encoded by NH8B_2011 or NH8B_2631 or NH8B_0037 or NH8B_2169 or NH8B_2826.
- H(+) + acetoacetyl-CoA(4-) + NADPH <=> (S)-3-hydroxybutanoyl-CoA(4-) + NADP(+) in the intracellular. (S)-3-Hydroxybutanoyl-CoA:NADP+ oxidoreductase (EC 1.1.1.157, 1.1.1.35), encoded by NH8B_0037 or NH8B_2169 or NH8B_2826 or NH8B_2011 or NH8B_2631.
- H2O + crotonoyl-CoA(4-) <=> (S)-3-hydroxybutanoyl-CoA(4-) in the intracellular. (S)-3-Hydroxybutanoyl-CoA hydro-lyase (EC 4.2.1.-, 4.2.1.116, 4.2.1.17, 4.2.1.55), encoded by NH8B_2170.
- 2 H(+) + succinate(2-) + NADPH <=> 4-oxobutanoate + H2O + NADP(+) in the intracellular. Succinate-semialdehyde:NADP+ oxidoreductase (EC 1.2.1.16, 1.2.1.79), encoded by NH8B_0449 or NH8B_2538.
- H(+) + acetoacetyl-CoA(4-) + NADPH <=> (R)-3-hydroxybutanoyl-CoA(4-) + NADP(+) in the intracellular. (R)-3-Hydroxybutanoyl-CoA:NADP+ oxidoreductase (EC 1.1.1.36), encoded by NH8B_2338.
- H2O + crotonoyl-CoA(4-) <=> (R)-3-hydroxybutanoyl-CoA(4-) in the intracellular. (3R)-3-Hydroxybutanoyl-CoA hydro-lyase (EC 1.1.1.36, 4.2.1.55), encoded by NH8B_2170.
- CoA + poly(3-hydroxybutyrate) <=> (R)-3-hydroxybutanoyl-CoA(4-) in the intracellular. R04254 (EC 2.3.1.-), encoded by NH8B_1486 or NH8B_1804 or NH8B_2463.
- 2 H(+) + NADH(2-) + succinate(2-) <=> 4-oxobutanoate + H2O + NAD(+) in the intracellular. Succinate-semialdehyde:NAD+ oxidoreductase (EC 1.2.1.16, 1.2.1.24), encoded by NH8B_0449 or NH8B_2538.
- (R)-3-hydroxybutanoate + NAD(+) <=> H(+) + NADH(2-) + acetoacetate in the intracellular. (R)-3-Hydroxybutanoate:NAD+ oxidoreductase (EC 1.1.1.30), encoded by NH8B_0220.
- acetoacetate + acetyl-CoA(4-) <=> (3S)-3-hydroxy-3-methylglutaryl-CoA(5-) in the intracellular. (S)-3-hydroxy-3-methylglutaryl-CoA acetoacetate-lyase (acetyl-CoA-forming) (EC 4.1.3.4), encoded by NH8B_2944.
- diphosphate(3-) + acetoacetyl-CoA(4-) + AMP <=> CoA + acetoacetate + ATP in the intracellular. Acetoacetate:CoA ligase (AMP-forming) (EC 6.2.1.16), encoded by NH8B_0039 or NH8B_1995 or NH8B_2945.
- 4-oxobutanoate + L-glutamate <=> 4-aminobutanoate + 2-oxoglutarate in the intracellular. 4-aminobutanoate:2-oxoglutarate aminotransferase (EC 2.6.1.19), encoded by NH8B_0450.
- 4-oxobutanoate + L-alanine zwitterion <=> 4-aminobutanoate + pyruvate in the intracellular. 4-aminobutyrate transaminase (pyruvate dependent) (EC 2.6.1.-, 2.6.1.96), encoded by NH8B_0450.
- H(+) + 2 pyruvate <=> CO(2) + 2-acetyllactate in the intracellular. pyruvate:pyruvate acetaldehydetransferase (decarboxylating) (EC 2.2.1.6, 4.1.3.18), encoded by NH8B_1850 or NH8B_3852 or NH8B_3853.
- H(+) + CO(2) + reduced ferredoxin + acetyl-CoA(4-) <=> CoA + oxidized ferredoxin + pyruvate in the intracellular. pyruvate:ferredoxin 2-oxidoreductase (CoA-acetylating) (EC 1.2.7.-, 1.2.7.1), encoded by NH8B_1014 or NH8B_2258 or NH8B_2259 or NH8B_2261 or NH8B_2292 or NH8B_2461 or NH8B_2462 or NH8B_3878 or NH8B_3879 or NH8B_3880.
- CoA + pyruvate <=> acetyl-CoA(4-) + formate in the intracellular. Acetyl-CoA:formate C-acetyltransferase (EC 1.97.1.4, 2.3.1.54), encoded by NH8B_1014 or NH8B_2258 or NH8B_2259 or NH8B_2261 or NH8B_2292 or NH8B_2461 or NH8B_2462 or NH8B_3878 or NH8B_3879 or NH8B_3880.
- CoA + acetoacetyl-CoA(4-) <=> 2 acetyl-CoA(4-) in the intracellular. Acetyl-CoA:acetyl-CoA C-acetyltransferase (EC 2.3.1.16, 2.3.1.9), encoded by NH8B_1485 or NH8B_2008 or NH8B_2779.
- succinate(2-) + Ubiquinone <=> Ubiquinol + fumarate(2-) in the intracellular. Succinate:ubiquinone oxidoreductase (EC 1.3.5.1), encoded by NH8B_1006 or NH8B_1007 or NH8B_1008 or NH8B_1009.

Genes: NH8B_2634, NH8B_2011, NH8B_2631, NH8B_0037, NH8B_2169, NH8B_2826, NH8B_1485, NH8B_2008, NH8B_2779, NH8B_2944, NH8B_0220, NH8B_0449, NH8B_2538, NH8B_0450, NH8B_1850, NH8B_3852, NH8B_3853, NH8B_2338, NH8B_2170, NH8B_0039, NH8B_1995, NH8B_2945, NH8B_1486, NH8B_1804, NH8B_2463, NH8B_1014, NH8B_2258, NH8B_2259, NH8B_2261, NH8B_2292, NH8B_2461, NH8B_2462, NH8B_3878, NH8B_3879, NH8B_3880, NH8B_1006, NH8B_1007, NH8B_1008, NH8B_1009